Arginine biosynthesis - Thermococcus chitonophagus
KEGG pathway tch00220
Organism: Thermococcus chitonophagus (Prokaryotes > Archaea > Methanobacteriota > Thermococcus)
The steps and any description are KEGG's general ones. This genome's genes are matched to them by orthology.
Class: Metabolism > Amino acid metabolism

Arginine biosynthesis, ornithine => arginine (module M00844, complete in this genome):
(1) Carbamoyl phosphate + L-Ornithine => L-Citrulline. Carbamoyl phosphate + L-Ornithine <=> Orthophosphate + L-Citrulline (R01398, EC 2.1.3.3). Catalysed by ornithine carbamoyltransferase: CHITON_1120.
(2) L-Citrulline + L-Aspartate => N-(L-Arginino)succinate. ATP + L-Citrulline + L-Aspartate <=> AMP + Diphosphate + N-(L-Arginino)succinate (R01954, EC 6.3.4.5). Catalysed by argininosuccinate synthase: CHITON_0426.
(3) N-(L-Arginino)succinate => L-Arginine + Fumarate. N-(L-Arginino)succinate <=> Fumarate + L-Arginine (R01086, EC 4.3.2.1). Catalysed by argininosuccinate lyase: CHITON_0427.

Ornithine biosynthesis, mediated by LysW, glutamate => ornithine (module M00763, partly present):
(1) L-Glutamate => LysW-L-glutamate. L-Glutamate + alpha-Aminoadipate carrier protein LysW + ATP <=> LysW-L-glutamate + ADP + Orthophosphate (R10929, EC 6.3.2.60). Catalysed by alpha-aminoadipate-LysW ligase/glutamate-LysW ligase: CHITON_1979.
(2) LysW-L-glutamate => LysW-L-glutamyl 5-phosphate. LysW-L-glutamate + ATP <=> LysW-L-glutamyl 5-phosphate + ADP (R10930, EC 2.7.2.19). Catalysed by [amino group carrier protein]-L-2-aminoadipate/L-glutamate 6-kinase: CHITON_1977.
(3) LysW-L-glutamyl 5-phosphate => LysW-L-glutamate 5-semialdehyde. LysW-L-glutamyl 5-phosphate + NADPH + H+ <=> LysW-L-glutamate 5-semialdehyde + NADP+ + Orthophosphate (R10931, EC 1.2.1.106). Catalysed by [amino group carrier protein]-6-phospho-L-2-aminoadipate/5-phospho-L-glutamate reductase: CHITON_1978.
(4) LysW-L-glutamate 5-semialdehyde => LysW-L-ornithine. LysW-L-glutamate 5-semialdehyde + L-Glutamate <=> LysW-L-ornithine + 2-Oxoglutarate (R10932, EC 2.6.1.-). Catalysed by [amino-group carrier protein]-gamma-(L-lysyl/L-ornithyl)-L-glutamate aminotransferase: CHITON_1976.
(5) LysW-L-ornithine => L-Ornithine. LysW-L-ornithine + H2O <=> L-Ornithine + alpha-Aminoadipate carrier protein LysW (R10933, EC 3.5.1.132). Catalysed by [amino group carrier protein]-lysine/ornithine hydrolase: CHITON_1975.

Ornithine-ammonia cycle (module M00978, partly present):
(1) Ammonia => L-Glutamine. ATP + L-Glutamate + Ammonia <=> ADP + Orthophosphate + L-Glutamine (R00253, EC 6.3.1.2). Catalysed by glutamine synthetase: CHITON_1318.
(2) L-Glutamine => Carbamoyl phosphate. 2 ATP + L-Glutamine + HCO3- + H2O <=> 2 ADP + Orthophosphate + L-Glutamate + Carbamoyl phosphate (R00575, EC 6.3.5.5). Catalysed by carbamoyl-phosphate synthase large subunit: CHITON_1945; carbamoyl-phosphate synthase small subunit: CHITON_1946.
(3) Carbamoyl phosphate => L-Citrulline. Reaction R01398 (CHITON_1120), as in step 1 of module M00844.
(4) L-Citrulline => N-(L-Arginino)succinate. Reaction R01954 (CHITON_0426), as in step 2 of module M00844.
(5) N-(L-Arginino)succinate => L-Arginine. Reaction R01086 (CHITON_0427), as in step 3 of module M00844.
(6) L-Arginine => CO2 + Ammonia. Reaction R13308. No gene is listed for this step.

Further reactions:
- N-Acetyl-L-citrulline => L-Citrulline. N-Acetyl-L-citrulline + H2O <=> Acetate + L-Citrulline (R09107, EC 3.5.1.16). Catalysed by acetylornithine deacetylase: CHITON_1446.
- N-Acetylornithine => L-Ornithine. N-Acetylornithine + H2O <=> Acetate + L-Ornithine (R00669, EC 3.5.1.16). Catalysed by acetylornithine deacetylase: CHITON_1446.
- L-Glutamate <=> Ammonia. L-Glutamate + NAD+ + H2O <=> 2-Oxoglutarate + Ammonia + NADH + H+ (R00243, EC 1.4.1.3). Catalysed by glutamate dehydrogenase (NAD(P)+): CHITON_1829.
- Ammonia <=> Carbamoyl phosphate. ATP + Ammonia + HCO3- <=> ADP + Carbamoyl phosphate + H2O (R00150, EC 2.7.2.2). Catalysed by carbamate kinase: CHITON_1095.
- L-Glutamate <=> Ammonia. L-Glutamate + NADP+ + H2O <=> 2-Oxoglutarate + Ammonia + NADPH + H+ (R00248, EC 1.4.1.3). Catalysed by glutamate dehydrogenase (NAD(P)+): CHITON_1829.
- L-Glutamine => Ammonia. L-Glutamine + H2O <=> L-Glutamate + Ammonia (R00256, EC 3.5.1.2, 6.3.5.5). Catalysed by carbamoyl-phosphate synthase large subunit: CHITON_1945; carbamoyl-phosphate synthase small subunit: CHITON_1946; phosphoribosylformylglycinamidine synthase subunit PurQ / glutaminase: CHITON_0420.
- 2-Oxoglutarate => L-Glutamate. L-Alanine + 2-Oxoglutarate <=> Pyruvate + L-Glutamate (R00258, EC 2.6.1.2). Catalysed by alanine-synthesizing transaminase: CHITON_1593.
- 2-Oxoglutarate => L-Glutamate. L-Aspartate + 2-Oxoglutarate <=> Oxaloacetate + L-Glutamate (R00355, EC 2.6.1.1). Catalysed by aspartate aminotransferase: CHITON_1956, CHITON_1226.

Other genes on the map:
- CHITON_1980: Lysine biosynthesis protein LysW [K05826]

Modules complete in this genome:
- Arginine biosynthesis, ornithine => arginine (M00844)
